A KEGG organism pathway
Organism: Subtercola sp. PAMC28395 (Prokaryotes > Bacteria > Actinomycetota > Subtercola)
Genes are placed on KEGG's reference pathway by orthology. The organism may not use every step.

Genes:
  secY (KPL76_00910): preprotein translocase subunit SecY [K03076]
  secE (KPL76_02420): preprotein translocase subunit SecE [K03073]
  secG (KPL76_11150): preprotein translocase subunit SecG [K03075]
  secD (KPL76_11585): protein translocase subunit SecD [K03072]
  secF (KPL76_11580): protein translocase subunit SecF [K03074]
  yajC (KPL76_11590): preprotein translocase subunit YajC [K03210]
  yidC (KPL76_04585): membrane protein insertase YidC [K03217]
  secA (KPL76_06885): preprotein translocase subunit SecA [K03070; EC 7.4.2.8]
  ffh (KPL76_08480): signal recognition particle protein [K03106; EC 3.6.5.4]
  ffs (KPL76_05650): signal recognition particle sRNA small type [K01983]
  ftsY (KPL76_08475): signal recognition particle-docking protein FtsY [K03110]
  arsA (KPL76_11225): arsenical pump-driving ATPase [K01551; EC 7.3.2.7, 7.3.-.-]
  KPL76_04965: twin-arginine translocase TatA/TatE family subunit [K03116]
  tatA (KPL76_10895): Sec-independent protein translocase subunit TatA [K03116]
  tatC (KPL76_10890): twin-arginine translocase subunit TatC [K03118]
  lepB (KPL76_05965): signal peptidase I [K03100; EC 3.4.21.89]
  lepB (KPL76_08540): signal peptidase I [K03100; EC 3.4.21.89]
  lspA (KPL76_10565): signal peptidase II [K03101; EC 3.4.23.36]

The pathway described above: Protein export - Subtercola sp. PAMC28395
KEGG pathway subt03060
Class: Genetic Information Processing > Folding, sorting and degradation
